Phytohormone action > brassinosteroid > perception and signal transduction > receptor complex > signalling protein kinase (BSK)
Malus domestica, MapMan bin assignment (PLAZA 5.0)

Identifier: 11.3.2.1.4
Parent bin: Phytohormone action > brassinosteroid > perception and signal transduction > receptor complex

Genes assigned to this bin (12):
- MD04G1142000
- MD08G1003600
- MD05G1131400
- MD01G1056600
- MD03G1080800
- MD06G1030500
- MD03G1081000
- MD10G1134600
- MD12G1156600
- MD11G1085000
- MD06G1082000
- MD07G1082900
